Glycolysis / Gluconeogenesis in Komagataeibacter xylinus E25
Subsystem of EMBL GEMs Komagataeibacter xylinus E25, a genome-scale metabolic model of Komagataeibacter xylinus E25. It holds 15 reactions and 20 genes.
The model file names no subsystems; reactions are grouped by the subsystem or pathway that their identifiers have in BiGG, VMH, KEGG or MetaCyc, so a group may be only a fragment of its pathway.

1. Enolase, EC 4.2.1.11
   D-Glycerate 2-phosphate <-> H2O + Phosphoenolpyruvate  (cytosol)
   Genes: WP_025438613.1

2. Pyruvate kinase, EC 2.7.1.40
   ADP + H+ + Phosphoenolpyruvate -> ATP + Pyruvate  (cytosol)
   Genes: WP_025439924.1 or WP_081749384.1

3. Fructose-bisphosphate aldolase, EC 4.1.2.13
   D-Fructose 1,6-bisphosphate <-> Dihydroxyacetone phosphate + Glyceraldehyde 3-phosphate  (cytosol)
   Genes: WP_025438199.1 or WP_025438358.1

4. Triose-phosphate isomerase, EC 5.3.1.1
   Dihydroxyacetone phosphate <-> Glyceraldehyde 3-phosphate  (cytosol)
   Genes: WP_025437458.1 or WP_025438801.1

5. Glyceraldehyde-3-phosphate dehydrogenase, EC 1.2.1.59
   Glyceraldehyde 3-phosphate + NAD+ + Phosphate <-> 3-Phospho-D-glyceroyl phosphate + H+ + NADH  (cytosol)
   Genes: WP_025437459.1

6. Phosphoglycerate kinase, EC 2.7.2.3
   3-Phospho-D-glycerate + ATP <-> 3-Phospho-D-glyceroyl phosphate + ADP  (cytosol)
   Genes: WP_025437458.1

7. Fructose-bisphosphatase, EC 3.1.3.11
   D-Fructose 1,6-bisphosphate + H2O -> D-Fructose 6-phosphate + Phosphate  (cytosol)
   Genes: WP_025437921.1 or WP_025438198.1

8. Glycine-cleavage complex, EC 1.8.1.4
   NAD+ + Dihydrolipolprotein -> H+ + NADH + Lipoylprotein  (cytosol)

9. Hexokinase (D-glucose:ATP), EC 2.7.1.2
   ATP + D-Glucose -> ADP + D-Glucose 6-phosphate + H+  (cytosol)
   Genes: WP_025437719.1

10. Phosphoglycerate mutase, EC 5.4.2.12
   D-Glycerate 2-phosphate <-> 3-Phospho-D-glycerate  (cytosol)
   Genes: WP_025439030.1 or WP_025439230.1 or WP_025439561.1

11. 1,4-alpha-glucan branching enzyme (glycogen -> bglycogen), EC 2.4.1.18
   Glycogen -> Branching glycogen  (cytosol)
   Genes: WP_025438266.1

12. Glycogen debranching enzyme (bglycogen -> glycogen), EC 2.4.1.18
   Branching glycogen -> Glycogen  (cytosol)
   Genes: WP_025438267.1

13. Glycogen phosphorylase
   Glycogen + Phosphate -> D-Glucose 1-phosphate  (cytosol)
   Genes: WP_025438264.1 or WP_025438266.1

14. Glucose-1-phosphate adenylyltransferase, EC 2.7.7.27
   ATP + D-Glucose 1-phosphate + H+ -> ADPglucose + Diphosphate  (cytosol)
   Genes: WP_025438585.1

15. Glycogen synthase (ADPGlc), EC 2.4.1.21
   ADPglucose -> ADP + Glycogen + H+  (cytosol)
   Genes: WP_025438265.1 or WP_025439370.1

Genes: WP_025438613.1, WP_025438199.1, WP_025438358.1, WP_025437921.1, WP_025438198.1, WP_025437459.1, WP_025438266.1, WP_025438264.1, WP_025438265.1, WP_025439370.1, WP_025438267.1, WP_025438585.1, WP_025437719.1, WP_025437458.1, WP_025439030.1, WP_025439230.1, WP_025439561.1, WP_025439924.1, WP_081749384.1, WP_025438801.1